Sec pathway in Lichenicola cladoniae PAMC 26569

Genome GCF_013201075.1 (Alphaproteobacteria); 8 of 9 orthologous groups present.

- SecA, Preprotein translocase subunit SecA (COG0653): HN018_RS08145 (WP_171837105.1, 923 aa)
- SecB, Preprotein translocase subunit SecB (COG1952): HN018_RS01580 (WP_239478932.1, 195 aa), HN018_RS12320 (WP_171835670.1, 180 aa)
- SecE, Preprotein translocase subunit SecE (COG0690): HN018_RS02805 (WP_171836477.1, 64 aa)
- SecG, Protein translocase subunit SecG (COG1314): HN018_RS09710 (WP_171834038.1, 120 aa)
- SecY, Preprotein translocase subunit SecY (COG0201): HN018_RS05300 (WP_171834533.1, 450 aa)
- Srp, Signal recognition particle GTPase Srp/Ffh (COG0541): HN018_RS11520 (WP_171835528.1, 459 aa)
- FtsY, Signal recognition particle GTPase FtsY (COG0552): HN018_RS15140 (WP_171833272.1, 312 aa)
- YidC, Membrane protein insertase Oxa1/YidC/SpoIIIJ (COG0706): HN018_RS09960 (WP_171833999.1, 588 aa)
Not found in this genome: Oxa1 (COG1422)
